One subsystem of EMBL GEMs Terribacillus aidingensis MP602, a genome-scale metabolic model of Terribacillus aidingensis MP602: 87 reactions and 76 genes.
The model file names no subsystems; reactions are grouped by the subsystem or pathway that their identifiers have in BiGG, VMH, KEGG or MetaCyc, so a group may be only a fragment of its pathway.

- 3-hydroxycinnamic acid + H+ + Nicotinamide adenine dinucleotide - reduced + O2 -> 2,3-dihydroxicinnamic acid + H2O + Nicotinamide adenine dinucleotide in the cytosol. 3-hydroxycinnamate hydroxylase (EC 1.14.13.127), no gene assigned.
- 2,3-dihydroxicinnamic acid + O2 -> H+ + 2-hydroxy-6-ketononatrienedioate in the cytosol. 2,3-dihydroxycinnamate 1,2-dioxygenase (EC 1.13.11.16), no gene assigned.
- H2O + 2-hydroxy-6-ketononatrienedioate -> Fumarate + H+ + 2-Oxopent-4-enoate in the cytosol. 2-hydroxy-6-ketononotrienedioate hydrolase (EC 3.7.1.14), encoded by WP_038565000.1.
- H2O + 2-Oxopent-4-enoate -> 4-Hydroxy-2-oxopentanoate in the cytosol. 2-oxopent-4-enoate hydratase (EC 4.2.1.80), encoded by WP_038558423.1.
- Arbutin 6-phosphate + H2O -> D-Glucose 6-phosphate + Hydroquinone in the cytosol. Arbutin 6-phosphate glucohydrolase (EC 3.2.1.86), encoded by WP_038558578.1 or WP_038562681.1 or WP_038563432.1.
- D-Glucose 1-phosphate <-> D-Glucose 6-phosphate in the cytosol. Phosphoglucomutase (EC 5.4.2.5), encoded by WP_038557571.1 or WP_038562747.1.
- N-acetylmuramate 6-phosphate + H2O -> N-Acetyl-D-glucosamine 6-phosphate + D-Lactate in the cytosol. N-acetylmuramate 6-phosphate hydrolase (EC 4.2.1.126), encoded by WP_038564483.1.
- N-Acetyl-D-glucosamine 6-phosphate + H2O -> Acetate + D-Glucosamine 6-phosphate in the cytosol. N-acetylglucosamine-6-phosphate deacetylase (EC 3.5.1.25), encoded by WP_038558644.1 or WP_038564500.1.
- D-Glucosamine 6-phosphate + H2O -> D-Fructose 6-phosphate + Ammonium in the cytosol. Glucosamine-6-phosphate deaminase (EC 3.5.99.6), encoded by WP_099046371.1.
- D-Fructose 6-phosphate + H2O -> D-Fructose + Phosphate in the cytosol. D-fructose 6-phosphate phosphatase, encoded by WP_038559483.1.
- ATP + D-Fructose -> ADP + D-Fructose 6-phosphate + H+ in the cytosol. Hexokinase (D-fructose:ATP) (EC 2.7.1.4), encoded by WP_038564203.1.
- D-Mannitol 1-phosphate + Nicotinamide adenine dinucleotide <-> D-Fructose 6-phosphate + H+ + Nicotinamide adenine dinucleotide - reduced in the cytosol. Mannitol-1-phosphate 5-dehydrogenase (EC 1.1.1.17), encoded by WP_038563729.1.
- D-Mannose 6-phosphate <-> D-Fructose 6-phosphate in the cytosol. Mannose-6-phosphate isomerase (EC 5.3.1.8), encoded by WP_038562657.1 or WP_038564251.1.
- Nicotinamide adenine dinucleotide + D-Sorbitol 6-phosphate <-> D-Fructose 6-phosphate + H+ + Nicotinamide adenine dinucleotide - reduced in the cytosol. Sorbitol-6-phosphate dehydrogenase (EC 1.1.1.140), encoded by WP_038561157.1.
- N-Acetyl-D-mannosamine 6-phosphate <-> N-Acetyl-D-glucosamine 6-phosphate in the cytosol. N-acetylmannosamine 6-phosphate epimerase (EC 5.1.3.9), encoded by WP_038558559.1.
- N-Acetylneuraminate -> N-Acetyl-D-mannosamine + Pyruvate in the cytosol. N-Acetylneuraminate lyase (EC 4.1.3.3), no gene assigned.
- N-Acetyl-D-mannosamine + ATP -> N-Acetyl-D-mannosamine 6-phosphate + ADP + H+ in the cytosol. N-acetyl-D-mannosamine kinase (EC 2.7.1.60), encoded by WP_038564602.1.
- Methylisocitrate <-> Pyruvate + Succinate in the cytosol. Methylisocitrate lyase (EC 4.1.3.30), no gene assigned.
- Adenosine + H2O -> Adenine + D-Ribose in the cytosol. Adenosine hydrolase (EC 3.2.2.8), encoded by WP_038557790.1.
- ATP + D-Ribose -> ADP + H+ + Alpha-D-Ribose 5-phosphate in the cytosol. Ribokinase (EC 2.7.1.15), encoded by WP_038563777.1.
- Alpha-D-Ribose 1-phosphate <-> Alpha-D-Ribose 5-phosphate in the cytosol. Phosphopentomutase (EC 5.4.2, 5.4.2.2, 5.4.2.7), encoded by WP_051748483.1.
- H2O + Alpha-D-Ribose 5-phosphate -> Phosphate + D-Ribose in the cytosol. Ribose 5-phosphate phosphatase, encoded by WP_038559483.1.
- Nicotinamide adenine dinucleotide + Butanol <-> Butanal + H+ + Nicotinamide adenine dinucleotide - reduced in the cytosol. Alcohol dehydrogenase (butanol) (EC 1.1.1, 1.1.1.-), no gene assigned.
- Butanal + H2O + Nicotinamide adenine dinucleotide -> Butyrate (n-C4:0) + 2 H+ + Nicotinamide adenine dinucleotide - reduced in the cytosol. Aldehyde dehydrogenase (butanal, NAD), encoded by WP_038558625.1 or WP_038563577.1.
- Allantoate + 2 H+ + 2 H2O -> CO2 + 2 Ammonium + (-)-Ureidoglycolate in the cytosol. Allantoate amidohydrolase (EC 3.5.3.9), encoded by WP_038558865.1 or WP_038559524.1.
- D Arabinose <-> D-Ribulose in the cytosol. L-fucose isomerase (EC 5.3.1.3), encoded by WP_038560406.1.
- L-Arabinose <-> L-Ribulose in the cytosol. L-arabinose isomerase (EC 5.3.1.4), encoded by WP_038558363.1.
- ATP + L-Ribulose -> ADP + H+ + L-Ribulose 5-phosphate in the cytosol. L-ribulokinase (L-ribulose) (EC 2.7.1.16), encoded by WP_038558360.1.
- L-Ribulose 5-phosphate <-> D-Xylulose 5-phosphate in the cytosol. L-ribulose-phosphate 4-epimerase (EC 5.1.3.4), encoded by WP_038558357.1.
- L-Arginine + H2O -> L-Citrulline + Ammonium in the cytosol. Arginine deiminase (EC 3.5.3.6), encoded by WP_038557927.1.
- H2O + 6pgg c -> D-Glucose 6-phosphate + D-Glucose in the cytosol. 6-phospho-beta-glucosidase, encoded by WP_038558578.1 or WP_038562681.1.
- H2O + Cyclic diguanosine monophosphate -> H+ + 5-Phosphoguanylyl(3->5)guanosine in the cytosol. 3,5-cyclic-nucleotide phosphodiesterase, encoded by WP_038558087.1 or WP_038560032.1 or WP_038560731.1 or WP_038563349.1 or WP_038564918.1 or WP_084160728.1.
- Cytidine + H2O -> Cytosine + D-Ribose in the cytosol. Cytidine hydrolase (EC 3.2.2.8), encoded by WP_038557790.1.
- 2-Dehydro-3-deoxy-D-gluconate + ATP -> 2-Dehydro-3-deoxy-D-gluconate 6-phosphate + ADP + H+ in the cytosol. 2-dehydro-3-deoxygluconokinase (EC 2.7.1.45), encoded by WP_038562877.1.
- 2,4-Dihydroxyhept-2-enedioate -> Pyruvate + Succinic semialdehyde in the cytosol. 2,4-dihydroxyhept-2-ene-1,7-dioic acid aldolase (EC 4.1.2.52), no gene assigned.
- ATP + Deoxyribose -> 2-Deoxy-D-ribose 5-phosphate + ADP + H+ in the cytosol. Deoxyribokinase (EC 2.7.1.15), encoded by WP_038563777.1.
- 2-Deoxy-D-ribose 5-phosphate -> Acetaldehyde + Glyceraldehyde 3-phosphate in the cytosol. Deoxyribose-phosphate aldolase (EC 4.1.2.4), encoded by WP_038561442.1.
- Acetaldehyde + H2O + Nicotinamide adenine dinucleotide -> Acetate + 2 H+ + Nicotinamide adenine dinucleotide - reduced in the cytosol. Aldehyde dehydrogenase (acetaldehyde, NAD) (EC 1.2.1.5), encoded by WP_038558625.1 or WP_038563415.1 or WP_038563577.1.
- D-Tagatose 1,6-biphosphate <-> Dihydroxyacetone phosphate + Glyceraldehyde 3-phosphate in the cytosol. Tagatose-bisphosphate aldolase (EC 4.1.2.40), no gene assigned.
- Dihydroxyacetone phosphate + H2O -> Dihydroxyacetone + Phosphate in the cytosol. Alkaline phosphatase (EC 3.1.3.2), encoded by WP_038563287.1.
- L-Rhamnulose 1-phosphate <-> Dihydroxyacetone phosphate + L-Lactaldehyde in the cytosol. Rhamnulose-1-phosphate aldolase (EC 4.1.2.19), no gene assigned.
- H2O + L-Lactaldehyde + Nicotinamide adenine dinucleotide -> 2 H+ + L-Lactate + Nicotinamide adenine dinucleotide - reduced in the cytosol. Lactaldehyde dehydrogenase (EC 1.2.1.22), encoded by WP_038558625.1 or WP_038558967.1 or WP_038563577.1.
- H+ + L-Lactaldehyde + Nicotinamide adenine dinucleotide - reduced <-> (S)-Propane-1,2-diol + Nicotinamide adenine dinucleotide in the cytosol. Lacaldehyde reductase (S-propane-1,2-diol forming) (EC 1.1.1.77), encoded by WP_038558970.1.
- 2-Deoxy-D-ribose 1-phosphate <-> 2-Deoxy-D-ribose 5-phosphate in the cytosol. Phosphopentomutase 2 (deoxyribose) (EC 5.4.2.7), encoded by WP_051748483.1.
- H2O + Sucrose 6-phosphate -> D-Fructose + D-Glucose 6-phosphate in the cytosol. Beta-fructofuranosidase (EC 3.2.1.26), no gene assigned.
- Formyl-CoA + Oxalate <-> Formate + Oxalyl-CoA in the cytosol. Formyl-CoA Transferase (EC 2.8.3.16), encoded by WP_038564676.1.
- ATP + D-Fructose 1-phosphate -> ADP + D-Fructose 1,6-bisphosphate + H+ in the cytosol. Fructose-1-phosphate kinase (EC 2.7.1.56), encoded by WP_038564769.1.
- D-Galactarate -> 5-Dehydro-4-deoxy-D-glucarate + H2O in the cytosol. Galactarate dehydratase (EC 4.2.1.42), encoded by WP_038563550.1.
- 5-Dehydro-4-deoxy-D-glucarate -> 2-Hydroxy-3-oxopropanoate + Pyruvate in the cytosol. 5-dehydro-4-deoxyglucarate aldolase (EC 4.1.2.20), no gene assigned.
- 2-Hydroxy-3-oxopropanoate + H+ + Nicotinamide adenine dinucleotide - reduced <-> (R)-Glycerate + Nicotinamide adenine dinucleotide in the cytosol. Tartronate semialdehyde reductase (EC 1.1.1.60), encoded by WP_038563806.1.
- H2O + Melibiose -> D-Galactose + D-Glucose in the cytosol. A-galactosidase (melibiose) (EC 3.2.1.22), encoded by WP_038558286.1 or WP_038562333.1 or WP_038563348.1.
- ATP + D-Galactose <-> ADP + Alpha-D-Galactose 1-phosphate + H+ in the cytosol. Galactokinase (EC 2.7.1.6), encoded by WP_038563396.1.
- Alpha-D-Galactose 1-phosphate + UDPglucose <-> D-Glucose 1-phosphate + UDPgalactose in the cytosol. UDPglucose--hexose-1-phosphate uridylyltransferase (EC 2.7.7.12), no gene assigned.
- UDPglucose <-> UDPgalactose in the cytosol. UDPglucose 4-epimerase (EC 5.1.3.2), encoded by WP_038563474.1 or WP_038563485.1 or WP_038563491.1 or WP_038564207.1 or WP_051748305.1.
- D-Glucarate -> 5-Dehydro-4-deoxy-D-glucarate + H2O in the cytosol. Glucarate dehydratase (EC 4.2.1.40), encoded by WP_051748273.1.
- ATP + D-Gluconate -> 6-Phospho-D-gluconate + ADP + H+ in the cytosol. Gluconokinase (EC 2.7.1.12), encoded by WP_038566240.1.
- H+ + Hydroxypyruvate + Nicotinamide adenine dinucleotide - reduced -> (R)-Glycerate + Nicotinamide adenine dinucleotide in the cytosol. Hydroxypyruvate reductase (NADH) (EC 1.1.1.81), encoded by WP_038562631.1.
- Myo-Inositol + Nicotinamide adenine dinucleotide phosphate <-> H+ + Nicotinamide adenine dinucleotide phosphate - reduced + 2-Inosose in the cytosol. Ketoinositol reductase, encoded by WP_038561889.1.
- H2O + Lactose -> D-Galactose + D-Glucose in the cytosol. B-galactosidase (EC 3.2.1.23), encoded by WP_038559557.1 or WP_038563406.1.
- D-Malate + Nicotinamide adenine dinucleotide -> CO2 + Nicotinamide adenine dinucleotide - reduced + Pyruvate in the cytosol. Malate decarboxylating oxidoreductase (decarboxylating) (EC 1.1.1.83), encoded by WP_038562944.1.
- H2O + Oxaloacetate + Propanoyl-CoA -> 2-Methylcitrate + Coenzyme A + H+ in the cytosol. 2-methylcitrate synthase (EC 2.3.3.5), encoded by WP_038564673.1.
- H2O + Maltoheptaose -> D-Glucose + Maltohexaose in the cytosol. Maltodextrin glucosidase (maltoheptaose) (EC 3.2.1.20), encoded by WP_038562977.1.
- H2O + Maltohexaose -> D-Glucose + Maltopentaose in the cytosol. Maltodextrin glucosidase (maltohexaose) (EC 3.2.1.20), encoded by WP_038562977.1.
- H2O + Maltopentaose -> D-Glucose + Maltotetraose in the cytosol. Maltodextrin glucosidase (maltopentaose) (EC 3.2.1.74), encoded by WP_038562977.1.
- H2O + Maltotetraose -> D-Glucose + Maltotriose in the cytosol. Maltodextrin glucosidase (maltotetraose), encoded by WP_038562977.1.
- H2O + Maltotriose -> D-Glucose + Maltose in the cytosol. Maltodextrin glucosidase (maltotriose) (EC 3.2.1.20), encoded by WP_038562977.1.
- ATP + D-Tagatose 6-phosphate -> ADP + H+ + D-Tagatose 1,6-biphosphate in the cytosol. Phosphofructokinase (EC 2.7.1.56), encoded by WP_038562193.1 or WP_038564452.1.
- 2-Phosphoglycolate + H2O -> Glycolate + Phosphate in the cytosol. Phosphoglycolate phosphatase (EC 3.1.3.18), encoded by WP_038564612.1.
- D-Mannose 1-phosphate <-> D-Mannose 6-phosphate in the cytosol. Phosphomannomutase (EC 5.4.2.8), encoded by WP_038563955.1.
- Phosphate + Propanoyl-CoA -> Coenzyme A + Propanoyl phosphate in the cytosol. Phosphate acetyltransferase (EC 2.3.1.8), encoded by WP_038563995.1.
- ADP + Propanoyl phosphate <-> ATP + Propionate (n-C3:0) in the cytosol. Propionate kinase (EC 2.7.2.15), encoded by WP_038565887.1.
- L-Rhamnose <-> L-Rhamnulose in the cytosol. L-rhamnose isomerase (EC 5.3.1.14), encoded by WP_038561148.1.
- ATP + L-Rhamnulose -> ADP + H+ + L-Rhamnulose 1-phosphate in the cytosol. Rhamnulokinase (EC 2.7.1.5), encoded by WP_038561154.1.
- H2O + Sucrose -> D-Fructose + D-Glucose in the cytosol. Sucrose hydrolyzing enzyme (EC 3.2.1.48), encoded by WP_038562977.1.
- H2O + Alpha,alpha'-Trehalose 6-phosphate -> D-Glucose 6-phosphate + D-Glucose in the cytosol. Trehalose-6-phosphate hydrolase (EC 3.2.1.93), encoded by WP_038557903.1 or WP_038562977.1.
- H2O + Trehalose -> 2 D-Glucose in the cytosol. Alpha,alpha-trehalase (EC 3.2.1.28), no gene assigned.
- H2O + Uridine -> D-Ribose + Uracil in the cytosol. Uridine hydrolase (EC 3.2.2.3), encoded by WP_038557790.1.
- 4-Methyl-2-oxopentanoate + Coenzyme A + Ferredoxin (oxidized form 4:2) <-> CO2 + H+ + Isovaleryl-CoA + Ferredoxin (reduced form 4:2) in the cytosol. 4-methyl-2-oxopentaoate dehydrogenase (ferredoxin), no gene assigned.
- 3-Methyl-2-oxobutanoate + Coenzyme A + Ferredoxin (oxidized form 4:2) <-> CO2 + H+ + Isobutyryl-CoA + Ferredoxin (reduced form 4:2) in the cytosol. 3-methyl-2-oxobutanoate dehydrogenase (ferredoxin), no gene assigned.
- (S)-3-Methyl-2-oxopentanoate + Coenzyme A + Ferredoxin (oxidized form 4:2) <-> CO2 + H+ + 2-Methylbutanoyl-CoA + Ferredoxin (reduced form 4:2) in the cytosol. 3-methyl-2-oxopentanoate dehydrogenase (ferredoxin), no gene assigned.
- D-Xylose <-> D-Xylulose in the cytosol. Xylose isomerase (EC 5.3.1.5), no gene assigned.
- ATP + D-Xylulose -> ADP + H+ + D-Xylulose 5-phosphate in the cytosol. Xylulokinase (EC 2.7.1.17), no gene assigned.
- ATP + L-Xylulose -> ADP + H+ + L-Xylulose 5-phosphate in the cytosol. L-xylulokinase (EC 2.7.1.53), no gene assigned.
- L-Xylulose 5-phosphate -> L-Ribulose 5-phosphate in the cytosol. L-xylulose 5-phosphate 3-epimerase (EC 5.1.3.22), encoded by WP_038558357.1.
- Glycerol 3-phosphate + H2O -> Glycerol + Phosphate in the cytosol. Glycerol-3-phosphatase (EC 3.1.3.21), encoded by WP_038559483.1.
- Glycerol + Nicotinamide adenine dinucleotide -> Dihydroxyacetone + H+ + Nicotinamide adenine dinucleotide - reduced in the cytosol. Glycerol dehydrogenase (EC 1.1.1.6), encoded by WP_038557934.1.
- ATP + Glycerol -> ADP + Glycerol 3-phosphate + H+ in the cytosol. Glycerol kinase (EC 2.7.1.30), encoded by WP_038564620.1.

Subsystem: Alternate Carbon Metabolism